Organism: Miscanthus sinensis
Source: MapMan bin assignment (PLAZA 5.0)

Genes assigned to this bin (2):
- Misin19G022800
- Misin18G024400

MapMan bin: Amino acid metabolism > biosynthesis > shikimate family > shikimate pathway > 5-enolpyruvyl-shikimate 3-phosphate (EPSP) synthase
Identifier: 4.1.5.1.5
Parent bin: Amino acid metabolism > biosynthesis > shikimate family > shikimate pathway
